Glycogen biosynthesis in Amaricoccus solimangrovi

Class: Glycan biosynthesis. Proteins placed by automatic annotation (unreviewed entries).

Member: glucose-1-phosphate adenylyltransferase (EC 2.7.7.27). Genes: glgC (FJM51_10985, A0A501WRR2)
  alpha-D-glucose 1-phosphate + ATP + H(+) = ADP-alpha-D-glucose + diphosphate [RHEA:12120]
Member: starch synthase (EC 2.4.1.21). Genes: glgA (FJM51_10990, A0A501WR06)
  [(1->4)-alpha-D-glucosyl](n) + ADP-alpha-D-glucose = [(1->4)-alpha-D-glucosyl](n+1) + ADP + H(+) [RHEA:18189]
Other members. Genes: glgB (FJM51_18380, A0A501WJ97), glgB (FJM51_10980, A0A501WLW5)
